Iron-sulfur cluster biosynthesis in Acinetobacter boissieri

Class: Cofactor biosynthesis. Proteins placed by automatic annotation (unreviewed entries).

Member: cysteine desulfurase (EC 2.8.1.7). Genes: iscS (SAMN05421733_103159, A0A1G6H195)
  (sulfur carrier)-H + L-cysteine = (sulfur carrier)-SH + L-alanine [RHEA:43892]
